4-nitrophenol degradation I in Minicystis rosea
Subsystem of Minicystis-rosea (paromita98/RECONSTRUCTION-OF-GENOME-SCALE-METABOLIC-MODEL), a genome-scale metabolic model of Minicystis rosea. It holds 5 reactions and 9 genes.

1. 4-Hydroxymuconic-semialdehyde:NAD+ oxidoreductase (rxn03551_c0), EC 1.2.1.61
   H2O + NAD + 4-Hydroxymuconic semialdehyde -> 2 H+ + NADH + Maleylacetate  (cytosol)
   Genes: NZ_CP016211_1_13020387_13018873 or NZ_CP016211_1_14442815_14441388 or NZ_CP016211_1_15299171_15297720 or NZ_CP016211_1_15517313_15515907 or NZ_CP016211_1_2927564_2926212 or NZ_CP016211_1_3965254_3966495 or NZ_CP016211_1_6107717_6108952 or NZ_CP016211_1_6728941_6727532
   KEGG R05236; MetaNetX MNXR109412

2. 3-oxoadipate:NAD+ oxidoreductase (rxn02141_c0), EC 1.3.1.32
   H+ + NADH + Maleylacetate -> NAD + 3-Oxoadipate  (cytosol)
   Genes: NZ_CP016211_1_13020387_13018873 or NZ_CP016211_1_14442494_14441388 or NZ_CP016211_1_15299171_15297720 or NZ_CP016211_1_15517313_15515907 or NZ_CP016211_1_2927564_2926212 or NZ_CP016211_1_3965254_3966495 or NZ_CP016211_1_6728941_6727532
   KEGG R02988; MetaNetX MNXR107871

3. 3-oxoadipate:NADP+ oxidoreductase (rxn02142_c0), EC 1.3.1.32
   H+ + NADPH + Maleylacetate -> NADP + 3-Oxoadipate  (cytosol)
   Genes: NZ_CP016211_1_13020387_13018873 or NZ_CP016211_1_14442494_14441388 or NZ_CP016211_1_15299171_15297720 or NZ_CP016211_1_15517313_15515907 or NZ_CP016211_1_2927564_2926212 or NZ_CP016211_1_3965254_3966495 or NZ_CP016211_1_6728941_6727532
   KEGG R02989; MetaNetX MNXR107872

4. NADPH:p-benzoquinone oxidoreductase (rxn03558_c0), EC 1.6.5.6
   H+ + NADPH + Chinone -> NADP + Quinol  (cytosol)
   KEGG R05244; MetaNetX MNXR109419

5. maleylacetate reductase (rxn16086_c0), EC 1.3.1.32
   H+ + NADH + 5-Methylmaleylacetate -> NAD + 2-Methyl-3-oxoadipate  (cytosol)
   Genes: NZ_CP016211_1_13020387_13018873 or NZ_CP016211_1_14442494_14441388 or NZ_CP016211_1_15299171_15297720 or NZ_CP016211_1_15517313_15515907 or NZ_CP016211_1_2927564_2926212 or NZ_CP016211_1_3965254_3966495 or NZ_CP016211_1_6728941_6727532

Genes: NZ_CP016211_1_13020387_13018873, NZ_CP016211_1_14442494_14441388, NZ_CP016211_1_15299171_15297720, NZ_CP016211_1_15517313_15515907, NZ_CP016211_1_2927564_2926212, NZ_CP016211_1_3965254_3966495, NZ_CP016211_1_6728941_6727532, NZ_CP016211_1_14442815_14441388, NZ_CP016211_1_6107717_6108952